DNA replication in Alloacidobacterium dinghuense

Class: Genetic information processing. Proteins placed by automatic annotation (unreviewed entries).

Member: ribonucleoside-diphosphate reductase (EC 1.17.4.1). Genes: H7849_16190 (A0A7G8BDP8), H7849_16195 (A0A7G8BDP9)
  a 2'-deoxyribonucleoside 5'-diphosphate + [thioredoxin]-disulfide + H2O = a ribonucleoside 5'-diphosphate + [thioredoxin]-dithiol [RHEA:23252]
